One subsystem of EMBL GEMs Jannaschia seosinensis CECT 7799, a genome-scale metabolic model of Jannaschia seosinensis CECT 7799: 10 reactions and 11 genes.
The model file names no subsystems; reactions are grouped by the subsystem or pathway that their identifiers have in BiGG, VMH, KEGG or MetaCyc, so a group may be only a fragment of its pathway.

1. Acetate kinase, EC 2.7.2.15
   Acetate + ATP ⇌ Acetyl phosphate + ADP  (cytosol)
   Genes: WP_055664879.1

2. Phosphotransacetylase, EC 2.3.1.8
   Acetyl-CoA + Phosphate ⇌ Acetyl phosphate + Coenzyme A  (cytosol)
   Genes: WP_055664880.1

3. Acetyl-CoA synthetase, EC 6.2.1.1
   Acetate + ATP + Coenzyme A → Acetyl-CoA + AMP + Diphosphate  (cytosol)
   Genes: WP_055662537.1 or WP_055662881.1

4. Aldose reductase (acetol)
   Acetol + H+ + Nicotinamide adenine dinucleotide phosphate - reduced → (S)-Propane-1,2-diol + Nicotinamide adenine dinucleotide phosphate  (cytosol)
   Genes: WP_055663199.1

5. D-Lactaldehyde NAD+ oxidoreductase (glutathione-formylating)
   Reduced glutathione + D-Lactaldehyde + Nicotinamide adenine dinucleotide ⇌ H+ + (R)-S-Lactoylglutathione + Nicotinamide adenine dinucleotide - reduced  (cytosol)
   Genes: WP_055662309.1 or WP_055664624.1

6. D-lactate dehydrogenase, EC 1.1.1.28
   D-Lactate + Nicotinamide adenine dinucleotide ⇌ H+ + Nicotinamide adenine dinucleotide - reduced + Pyruvate  (cytosol)
   Genes: WP_055662712.1

7. Pyruvate decarboxylase, EC 4.1.1.1
   H+ + Pyruvate → Acetaldehyde + CO2  (cytosol)
   Genes: WP_055662468.1

8. Alcohol dehydrogenase  reverse rxn  acetaldehyde   ethanol, EC 1.1.1.71
   Acetaldehyde + H+ + Nicotinamide adenine dinucleotide - reduced → Ethanol + Nicotinamide adenine dinucleotide  (cytosol)
   Genes: WP_055662729.1 or WP_055663199.1

9. Alcohol dehydrogenase (ethanol), EC 1.1.1.71
   Ethanol + Nicotinamide adenine dinucleotide ⇌ Acetaldehyde + H+ + Nicotinamide adenine dinucleotide - reduced  (cytosol)
   Genes: WP_055662309.1 or WP_055662729.1 or WP_055663199.1

10. Oxaloacetate decarboxylase, EC 4.1.1.3
   H+ + Oxaloacetate → CO2 + Pyruvate  (cytosol)
   Genes: WP_055664789.1

Genes: WP_055664879.1, WP_055662537.1, WP_055662881.1, WP_055662729.1, WP_055663199.1, WP_055662309.1, WP_055664624.1, WP_055662712.1, WP_055664789.1, WP_055664880.1, WP_055662468.1

Subsystem: Pyruvate metabolism